Lanosterol biosynthesis in Muntiacus reevesi

Class: Terpene metabolism. Proteins placed by automatic annotation (unreviewed entries).

Sub-pathway: lanosterol from farnesyl diphosphate
Step 1 of 3: squalene synthase (EC 2.5.1.21). Genes: FD755_019711 (A0A5N3X8G6)
  2 (2E,6E)-farnesyl diphosphate + NADPH + H(+) = squalene + 2 diphosphate + NADP(+) [RHEA:32295]
  2 (2E,6E)-farnesyl diphosphate + NADH + H(+) = squalene + 2 diphosphate + NAD(+) [RHEA:32299]
  presqualene diphosphate + NADH + H(+) = squalene + diphosphate + NAD(+) [RHEA:22228]
  2 (2E,6E)-farnesyl diphosphate = presqualene diphosphate + diphosphate [RHEA:22672]
  presqualene diphosphate + NADPH + H(+) = squalene + diphosphate + NADP(+) [RHEA:22232]
Step 2 of 3: squalene monooxygenase (EC 1.14.14.17). Genes: FD755_016626 (A0A5N3XCG2)
  squalene + reduced [NADPH--hemoprotein reductase] + O2 = (S)-2,3-epoxysqualene + oxidized [NADPH--hemoprotein reductase] + H2O + H(+) [RHEA:25282]
